S-adenosyl-L-methionine biosynthesis in Trypanosoma rangeli

Class: Amino-acid biosynthesis. Proteins placed by automatic annotation (unreviewed entries).

Sub-pathway: S-adenosyl-L-methionine from L-methionine
Step 1 of 1: methionine adenosyltransferase (EC 2.5.1.6). Genes: TraAM80_03839 (A0A3R7RLS1)
  L-methionine + ATP + H2O = S-adenosyl-L-methionine + phosphate + diphosphate [RHEA:21080]
